Regulon: SapurV1A.0016s0340 targets
Species: Salix purpurea
Database: PlantRegMap
Method: promoter motif matches that lie in conserved elements or pass the FunTFBS conservation filter

Targets with a functional binding site (FunTFBS) (18):
SapurV1A.0014s0260, SapurV1A.0028s0480, SapurV1A.0032s0620, SapurV1A.0055s0180, SapurV1A.0308s0280, SapurV1A.0325s0010, SapurV1A.0361s0060, SapurV1A.0382s0350, SapurV1A.0609s0050, SapurV1A.0716s0010, SapurV1A.0727s0010, SapurV1A.0905s0010, SapurV1A.0959s0020, SapurV1A.1132s0010, SapurV1A.1275s0020, SapurV1A.1411s0030, SapurV1A.1647s0020, SapurV1A.1971s0010

Targets with a motif in a conserved element (82):
SapurV1A.0344s0200, SapurV1A.0065s0360, SapurV1A.0065s0690, SapurV1A.0362s0300, SapurV1A.0215s0130, SapurV1A.0494s0090, SapurV1A.0196s0130, SapurV1A.0634s0160, SapurV1A.0544s0060, SapurV1A.0255s0090, SapurV1A.0001s0660, SapurV1A.1325s0040, SapurV1A.0063s0070, SapurV1A.1875s0010, SapurV1A.3101s0030, SapurV1A.0889s0040, SapurV1A.2554s0030, SapurV1A.0226s0320, SapurV1A.0239s0020, SapurV1A.0397s0140, SapurV1A.0869s0010, SapurV1A.0508s0160, SapurV1A.0919s0110, SapurV1A.0539s0250, SapurV1A.0542s0220,
SapurV1A.0673s0120, SapurV1A.1828s0030, SapurV1A.0817s0080, SapurV1A.0218s0430, SapurV1A.0052s0210, SapurV1A.3539s0010, SapurV1A.0452s0220, SapurV1A.0230s0340, SapurV1A.1671s0040, SapurV1A.0006s1020, SapurV1A.0985s0170, SapurV1A.1244s0010, SapurV1A.0756s0010, SapurV1A.0505s0060, SapurV1A.0032s0680, SapurV1A.0572s0020, SapurV1A.3261s0020, SapurV1A.0222s0350, SapurV1A.1365s0120, SapurV1A.0264s0360, SapurV1A.0393s0080, SapurV1A.0228s0110, SapurV1A.0452s0210, SapurV1A.0093s0170, SapurV1A.0207s0200,
SapurV1A.0006s0220, SapurV1A.0860s0140, SapurV1A.0041s0490, SapurV1A.0431s0100, SapurV1A.0709s0180, SapurV1A.0304s0100, SapurV1A.0352s0190, SapurV1A.0882s0080, SapurV1A.0088s0080, SapurV1A.0095s0640, SapurV1A.0673s0030, SapurV1A.0477s0090, SapurV1A.0706s0030, SapurV1A.0010s0010, SapurV1A.0104s0070, SapurV1A.1361s0020, SapurV1A.0071s0640, SapurV1A.0451s0040, SapurV1A.0238s0070, SapurV1A.0244s0190, SapurV1A.0002s0660, SapurV1A.0147s0490, SapurV1A.2470s0010, SapurV1A.2766s0010, SapurV1A.2056s0010,
SapurV1A.0036s1200, SapurV1A.0173s0240, SapurV1A.0231s0250, SapurV1A.2283s0010, SapurV1A.0168s0280, SapurV1A.0063s0080, SapurV1A.0222s0130
